Organism: Rattus norvegicus (translated from human by orthology)
Evidence: text mining, prediction, high-throughput screens or automatic expansion of pathway diagrams; not curated as such by hand

Text-mined or predicted regulation:
1. Phosphorylation at Ser73 by Csnk1d [KEA; PMID 17570479]
2. Phosphorylation at Ser99 by Rps6 [REACH, Sparser; PMID 21109534, 8413226]; Gpi [REACH; PMID 35013153]
3. Phosphorylation at Ser220 by Cdk5 [PhosphoNetworks]; Mapk8 [PhosphoNetworks]

Target: NP+001102772
Identifier: NP_001102772